Organism: Glycine max
Source: MapMan bin assignment (MapMan store resource 533)

Genes assigned to this bin (1):
- LOC100805806 (50S ribosomal protein 6, chloroplastic)

MapMan bin: Protein biosynthesis > organelle machinery > plastidial ribosome biogenesis > large ribosomal subunit proteome > component cL38
Identifier: 17.6.2.2.33
Parent bin: Protein biosynthesis > organelle machinery > plastidial ribosome biogenesis > large ribosomal subunit proteome
